Nitrogen metabolism in Verminephrobacter eiseniae EF01 2
Subsystem of EMBL GEMs Verminephrobacter eiseniae EF01 2, a genome-scale metabolic model of Verminephrobacter eiseniae EF01 2. It holds 8 reactions and 6 genes.
The model file names no subsystems; reactions are grouped by the subsystem or pathway that their identifiers have in BiGG, VMH, KEGG or MetaCyc, so a group may be only a fragment of its pathway.

1. Allantoinase, EC 3.5.2.5
   Allantoin + H2O => Allantoate + H+  (cytosol)
   Genes: WP_011812076.1 or WP_041950689.1

2. Cyanate aminohydrolase, EC 4.2.1.104
   Cyanate + 3 H+ + Bicarbonate => 2 CO2 + Ammonium  (cytosol)
   Genes: WP_011811669.1

3. GLYCL 2, EC 2.1.2.10
   CO2 + 5,10-Methylenetetrahydrofolate + NADH + Ammonium => Glycine + NAD+ + 5,6,7,8-Tetrahydrofolate  (cytosol)
   Genes: WP_041951059.1

4. Nitric oxide dioxygenase, EC 1.14.12.17
   NADH + 2 Nitric oxide + 2 O2 => H+ + NAD+ + 2 Nitrate  (cytosol)
   Genes: WP_011811890.1

5. Ferredoxin-nitrate reductase, EC 1.7.7.2
   2 H+ + Nitrate + 2 Reduced ferredoxin => H2O + Nitrite + 2 Oxidized ferredoxin  (cytosol)
   Genes: WP_011810341.1

6. Nitric oxide dioxygenase, EC 1.14.12.17
   NADPH + 2 Nitric oxide + 2 O2 => H+ + NADP+ + 2 Nitrate  (cytosol)
   Genes: WP_011811890.1

7. Nitrite Reductase (Menaquinole-8, periplasm)
   3 Menaquinol 8 [cytosol] + 2 H+ [periplasm] + Nitrite [periplasm] => 3 Menaquinone 8 [cytosol] + 2 H2O [periplasm] + Ammonium [periplasm]

8. Ureidoglycolate hydrolase, EC 3.5.3.19
   2 H+ + H2O + (-)-Ureidoglycolate => CO2 + Glyoxylate + 2 Ammonium  (cytosol)